# Other glycan degradation - Sulfidibacter corallicola
KEGG pathway scor00511
Organism: Sulfidibacter corallicola (Prokaryotes > Bacteria > Acidobacteriota > Sulfidibacter)
Projected from a reference pathway through KEGG orthologs, so not all of it need apply to this organism.
Class: Metabolism > Glycan biosynthesis and metabolism

Genes
- J3U87_18500: DUF4981 domain-containing protein [K01190; EC 3.2.1.23]
- J3U87_13675: family 20 glycosylhydrolase [K12373; EC 3.2.1.52]
